Coenzyme F0 biosynthesis in Methanosarcina barkeri MS

Class: Cofactor biosynthesis. Proteins placed by automatic annotation (unreviewed entries).

Member: 5-amino-6-(D-ribitylamino)uracil--L-tyrosine 4-hydroxyphenyl transferase (EC 2.5.1.147). Genes: cofH (MSBRM_1568, A0A0E3LND2), cofH (MSBRM_1567, A0A0E3QU43)
  5-amino-6-(D-ribitylamino)uracil + L-tyrosine + S-adenosyl-L-methionine = 5-amino-5-(4-hydroxybenzyl)-6-(D-ribitylimino)-5,6-dihydrouracil + 2-iminoacetate + 5'-deoxyadenosine + L-methionine + H(+) [RHEA:55200]
Member: 7,8-didemethyl-8-hydroxy-5-deazariboflavin synthase (EC 4.3.1.32). Genes: cofG (MSBRM_1566, A0A0E3QT97)
  5-amino-5-(4-hydroxybenzyl)-6-(D-ribitylimino)-5,6-dihydrouracil + S-adenosyl-L-methionine = 7,8-didemethyl-8-hydroxy-5-deazariboflavin + 5'-deoxyadenosine + L-methionine + NH4(+) + H(+) [RHEA:55204]
